Pathway: p53 signaling pathway
Species: Chlorocebus sabaeus
Database: Rat Genome Database Pathway Ontology annotations
Description: p53 transcription factor is a tumor suppressor frequently mutated in cancer. p53 is at the hub of many signaling and regulatory pathways. In response to various stresses, it promotes apoptosis, cell cycle arrest and other defense pathways via transcription dependent as well as independent routes. A key regulator of p53 is Mdm2. Mdm2 is a transcriptional target of p53 thus providing a negative feedback loop.
Identifier: PW:0000718
Parent terms: is a stress response pathway; is a p53-dependent G1/S DNA damage checkpoint pathway; is a transcription factor mediated signaling pathway; is a transcription pathway via transcription factor mediated signaling
Child terms with annotated genes: altered p53 signaling pathway (13)
Evidence codes: ISO sequence orthology

Genes annotated directly (31):
- CREBBP (CREB binding lysine acetyltransferase): ISO from PID; ISO PMID:19450511
- KAT2A (lysine acetyltransferase 2A): ISO PMID:20679336
- ABL1 (ABL proto-oncogene 1, non-receptor tyrosine kinase): ISO from PID; ISO PMID:20679336
- MDM2 (MDM2 proto-oncogene): ISO from PID; ISO PMID:16601750
- YBX1 (Y-box binding protein 1): ISO PMID:20679336
- SETD7 (SET domain containing 7, histone lysine methyltransferase): ISO from PID; ISO PMID:19450511
- PPP1R13L (protein phosphatase 1 regulatory subunit 13 like): ISO from PID; ISO PMID:20679336
- RCHY1 (ring finger and CHY zinc finger domain containing 1): ISO from PID; ISO PMID:19450511
- CHEK2 (checkpoint kinase 2): ISO from PID; ISO PMID:16601750
- ATM (ATM serine/threonine kinase): ISO from PID; ISO PMID:16601750
- HDAC1 (histone deacetylase 1): ISO PMID:19450511
- SIRT1 (sirtuin 1): ISO PMID:19450511
- COP1 (COP1 E3 ubiquitin ligase): ISO from PID; ISO PMID:19450511
- ZNF420 (zinc finger protein 420): ISO PMID:20679336
- TP53 (tumor protein p53): ISO from PID; ISO PMID:16601750
- POU4F2 (POU class 4 homeobox 2): ISO PMID:20679336
- KAT5 (lysine acetyltransferase 5): ISO from PID; ISO PMID:19450511
- POU4F1 (POU class 4 homeobox 1): ISO PMID:20679336
- MUC1 (mucin 1, cell surface associated): ISO PMID:20679336
- TP53BP2 (tumor protein p53 binding protein 2): ISO PMID:20679336
- MDM4 (MDM4 regulator of p53): ISO from PID; ISO PMID:16601750
- ZNHIT1 (zinc finger HIT-type containing 1): ISO PMID:20679336
- PIN1 (peptidylprolyl cis/trans isomerase, NIMA-interacting 1): ISO from PID; ISO PMID:20679336
- KAT8 (lysine acetyltransferase 8): ISO from PID; ISO PMID:19450511
- ZNF385A (zinc finger protein 385A): ISO PMID:20679336
- PPP1R13B (protein phosphatase 1 regulatory subunit 13B): ISO PMID:20679336
- KAT2B (lysine acetyltransferase 2B): ISO from PID; ISO PMID:20679336
- SMYD2 (SET and MYND domain containing 2): ISO from PID; ISO PMID:19450511
- BRCA1 (BRCA1 DNA repair associated): ISO PMID:20679336
- USP7 (ubiquitin specific peptidase 7): ISO from PID; ISO PMID:19450511
- CHEK1 (checkpoint kinase 1): ISO from PID; ISO PMID:16601750

Genes annotated directly: ISO from PID (40):
- AKT1 (AKT serine/threonine kinase 1)
- ATR (ATR checkpoint kinase)
- CCNA2 (cyclin A2)
- CCNG1 (cyclin G1)
- CDK2 (cyclin dependent kinase 2)
- CSE1L (chromosome segregation 1 like)
- CSNK1A1 (casein kinase 1 alpha 1)
- CSNK1D (casein kinase 1 delta)
- CSNK1E (casein kinase 1 epsilon)
- CSNK1G1 (casein kinase 1 gamma 1)
- CSNK1G2 (casein kinase 1 gamma 2)
- CSNK1G3 (casein kinase 1 gamma 3)
- DAXX (death domain associated protein)
- DYRK2 (dual specificity tyrosine phosphorylation regulated kinase 2)
- E4F1 (E4F transcription factor 1)
- EP300 (EP300 lysine acetyltransferase)
- FBXO11 (F-box protein 11)
- GSK3B (glycogen synthase kinase 3 beta)
- HIPK2 (homeodomain interacting protein kinase 2)
- HUWE1 (HECT, UBA and WWE domain containing E3 ubiquitin protein ligase 1)
- KMT5A (lysine methyltransferase 5A)
- MAPK14 (mitogen-activated protein kinase 14)
- MAPK8 (mitogen-activated protein kinase 8)
- MAPK9 (mitogen-activated protein kinase 9)
- NEDD8 (NEDD8 ubiquitin like modifier)
- PPM1D (protein phosphatase, Mg2+/Mn2+ dependent 1D)
- PPP2CA (protein phosphatase 2 catalytic subunit alpha)
- PRKCD (protein kinase C delta)
- PRMT5 (protein arginine methyltransferase 5)
- PTPA (protein phosphatase 2 phosphatase activator)
- RASSF1 (Ras association domain family member 1)
- RPL11 (ribosomal protein L11)
- RPL23 (ribosomal protein L23)
- RPL5 (ribosomal protein L5)
- SKP2 (S-phase kinase associated protein 2)
- TP53AIP1 (tumor protein p53 regulated apoptosis inducing protein 1)
- TRIM28 (tripartite motif containing 28)
- TTC5 (tetratricopeptide repeat domain 5)
- UBE2D1 (ubiquitin conjugating enzyme E2 D1)
- YY1 (YY1 transcription factor)

Further genes annotated to more specific terms (9):
- ETS1 (ETS proto-oncogene 1, transcription factor)
- MRE11 (MRE11 double strand break repair nuclease)
- NFYA (nuclear transcription factor Y subunit alpha)
- NFYB (nuclear transcription factor Y subunit beta)
- NFYC (nuclear transcription factor Y subunit gamma)
- SREBF2 (sterol regulatory element binding transcription factor 2)
- TP63 (tumor protein p63)
- TP73 (tumor protein p73)
- VDR (vitamin D receptor)
